Organism: Flavobacterium sangjuense. Proteins placed by automatic annotation (unreviewed entries).

Sub-pathway: FMN from riboflavin (ATP route)
Step 1 of 1: riboflavin kinase (EC 2.7.1.26); FAD synthase (EC 2.7.7.2). Genes: ribF (GS03_00809, A0A4P7PTZ3)
  riboflavin + ATP = FMN + ADP + H(+) [RHEA:14357]
  FMN + ATP + H(+) = FAD + diphosphate [RHEA:17237]

Pathway: FMN biosynthesis (cofactor biosynthesis) in Flavobacterium sangjuense.
